Organism: Triticum turgidum
Source: MapMan bin assignment (PLAZA 5.0)

Genes assigned to this bin (9):
TRITD1Bv1G218240, TRITD2Bv1G206140, TRITD5Av1G133030, TRITD1Av1G220720, TRITD2Av1G245160, TRITD3Bv1G135660, TRITD4Bv1G010400, TRITD3Av1G155040, TRITD5Bv1G112420

MapMan bin: Lipid metabolism > lipid droplet-associated activities > lipid droplet structural protein (OLEOSIN/OLO)
Identifier: 5.9.2
Parent bin: Lipid metabolism > lipid droplet-associated activities
